Carbohydrate-active enzymes of one genome, by CAZy family (locus or protein name [GenBank protein]).
Glycoside Hydrolases (GH) in 71 proteins; GlycosylTransferases (GT) in 45 proteins; Carbohydrate Esterases (CE) in 7 proteins; Carbohydrate-Binding Modules (CBM) in 9 proteins

GH1
  N8O08_03620 (BglA) [UXP24711.1]
  N8O08_04420 [UXP24858.1]
  N8O08_00215 [UXP24090.1]
  N8O08_06335 [UXP25206.1]
  N8O08_15595 [UXP22701.1]
  N8O08_07615 (AscB) [UXP25441.1]
GH2
  N8O08_17505 [UXP23048.1]
  N8O08_15650 [UXP22711.1]
GH3
  N8O08_12875 [UXP22198.1]
  N8O08_13890 (NagZ) [UXP26261.1]
  N8O08_07655 (BglX) [UXP25449.1]
GH4
  N8O08_06135 [UXP25166.1]
  N8O08_00100 [UXP24068.1]
  N8O08_13095 [UXP22237.1]
GH8
  N8O08_21790 (BcsZ) [UXP26323.1]
  N8O08_21830 [UXP26325.1]
GH13
  N8O08_00740 [UXP24189.1]
  N8O08_20310 (TreC) [UXP23566.1]
  N8O08_08560 (AmyA) [UXP26214.1]
  N8O08_11070 (TreY) [UXP26080.1]
GH18
  N8O08_13255 [UXP22267.1]
GH19
  N8O08_13540 [UXP22319.1]
  N8O08_18225 [UXP23185.1]
  N8O08_14690 [UXP22529.1]
GH20
  N8O08_20290 [UXP23563.1]
GH23
  N8O08_05175 [UXP24991.1]
  N8O08_06000 (MltF) [UXP25139.1]
  N8O08_18120 [UXP23166.1]
  N8O08_19595 (SltY) [UXP23434.1]
  N8O08_09325 (EmtA) [UXP25752.1]
  N8O08_03310 (MltC) [UXP26171.1]
GH23+CBM50+CBM50
  N8O08_18575 (MltD) [UXP23245.1]
GH24
  N8O08_02735 [UXP24551.1]
  N8O08_05075 [UXP24974.1]
  N8O08_17250 [UXP22999.1]
  N8O08_05775 [UXP26199.1]
GH31
  N8O08_00395 (YicI) [UXP24121.1]
  N8O08_22690 [UXP23990.1]
  N8O08_15570 [UXP22696.1]
GH32
  N8O08_15625 [UXP22706.1]
  N8O08_15615 [UXP22704.1]
  N8O08_10970 [UXP26061.1]
GH36
  N8O08_02420 [UXP24492.1]
  N8O08_22585 [UXP23969.1]
GH37
  N8O08_21720 [UXP23824.1]
  N8O08_09345 [UXP26224.1]
GH38
  N8O08_16090 (MngB) [UXP22791.1]
GH42
  N8O08_14605 [UXP22514.1]
GH43
  N8O08_19050 [UXP23329.1]
GH53
  N8O08_14610 [UXP22515.1]
GH65
  N8O08_10260 [UXP25928.1]
GH73
  N8O08_00745 [UXP24190.1]
  N8O08_14020 (FlgJ) [UXP22408.1]
GH77
  N8O08_21490 (MalQ) [UXP23785.1]
GH102
  N8O08_04010 (MltA) [UXP24778.1]
GH103
  N8O08_04495 (MltB) [UXP24871.1]
GH105
  N8O08_08900 [UXP26219.1]
GH186
  N8O08_14175 (MdoG) [UXP22439.1]
  N8O08_11435 [UXP26146.1]
GHnc
  N8O08_00130 [UXP24074.1]
  N8O08_08610 [UXP25622.1]
  N8O08_23235 [UXP26410.1]
  N8O08_13935 (YceG) [UXP22391.1]
GT2
  N8O08_00515 [UXP24145.1]
  N8O08_03220 (PgaC) [UXP24641.1]
  N8O08_00505 [UXP24143.1]
  N8O08_00585 [UXP24159.1]
  N8O08_21800 (BcsA) [UXP23838.1]
  N8O08_14170 (MdoH) [UXP22438.1]
  N8O08_08075 [UXP25532.1]
  N8O08_08080 [UXP25533.1]
  N8O08_08045 [UXP25526.1]
  N8O08_07940 (WcaE) [UXP25505.1]
  N8O08_21615 (ArnC) [UXP26317.1]
  N8O08_07920 (WcaA) [UXP25501.1]
GT4
  N8O08_00525 [UXP24147.1]
  N8O08_00520 [UXP24146.1]
  N8O08_07965 (WcaI) [UXP25510.1]
  N8O08_07995 (WcaL) [UXP25516.1]
GT5
  N8O08_21530 (GlgA) [UXP26315.1]
GT9
  N8O08_00555 (RfaC) [UXP24153.1]
  N8O08_00530 (RfaQ) [UXP24148.1]
  N8O08_00560 (RfaF) [UXP24154.1]
  N8O08_00580 [UXP24158.1]
  N8O08_13680 [UXP22346.1]
GT19
  N8O08_18725 (LpxB) [UXP23267.1]
GT20
  N8O08_08780 (OtsA) [UXP25650.1]
GT26
  N8O08_22130 (RffM) [UXP23888.1]
GT28
  N8O08_19150 (MurG) [UXP23349.1]
GT30
  N8O08_00510 (WaaA) [UXP24144.1]
GT35
  N8O08_21495 (MalP) [UXP23786.1]
  N8O08_21525 (GlgP) [UXP23792.1]
GT41
  N8O08_08590 [UXP25618.1]
GT51
  N8O08_06150 (PbpC) [UXP25169.1]
  N8O08_21395 (MrcA) [UXP23766.1]
  N8O08_02100 (MtgA) [UXP24433.1]
  N8O08_18880 (MrcB) [UXP23298.1]
GT56
  N8O08_22140 [UXP23890.1]
GT73
  N8O08_00545 [UXP24151.1]
GT83
  N8O08_21600 (ArnT) [UXP23805.1]
GT84+GH189+GH94
  N8O08_10380 [UXP25949.1]
GT85
  N8O08_10540 [UXP25977.1]
GT119
  N8O08_19155 (FtsW) [UXP23350.1]
  N8O08_16435 (MrdB) [UXP22848.1]
GT120
  N8O08_22135 (WzyE) [UXP23889.1]
GT121
  N8O08_00540 [UXP24150.1]
  N8O08_04885 [UXP24941.1]
GTnc
  N8O08_07930 (WcaC) [UXP25503.1]
CE4
  N8O08_14705 (PuuE) [UXP26265.1]
CE4+GH153
  N8O08_03225 (PgaB) [UXP24642.1]
CE8
  N8O08_15915 [UXP22764.1]
CE9
  N8O08_02435 (NagA) [UXP24495.1]
  N8O08_16285 (NagA) [UXP22827.1]
CE11
  N8O08_19120 (LpxC) [UXP23343.1]
CEnc
  N8O08_13090 (ChbG) [UXP22236.1]
CBM34+GH13
  N8O08_17815 (MalZ) [UXP23107.1]
CBM48+GH13
  N8O08_21540 (GlgX) [UXP23794.1]
  N8O08_11065 (TreZ) [UXP26079.1]
  N8O08_11075 (GlgX) [UXP26081.1]
CBM50
  N8O08_04265 (NlpD) [UXP24828.1]
  N8O08_03690 (ActS) [UXP24724.1]
  N8O08_08990 (MepM) [UXP25689.1]
CBMnc+GH13
  N8O08_21545 (GlgB) [UXP23795.1]

The entry described above is Enterobacter sp. 155105.